Protoheme biosynthesis in Caulobacter mirabilis

Class: Porphyrin-containing compound metabolism. Proteins placed by automatic annotation (unreviewed entries).

Sub-pathway: protoheme from protoporphyrin-IX
Step 1 of 1: protoporphyrin ferrochelatase (EC 4.98.1.1); coproporphyrin ferrochelatase (EC 4.99.1.9). Genes: hemH (CSW64_00500, A0A2D2ASM4)
  heme b + 2 H(+) = protoporphyrin IX + Fe(2+) [RHEA:22584]
  Fe-coproporphyrin III + 2 H(+) = coproporphyrin III + Fe(2+) [RHEA:49572]
